9691 (GEMsforTrophicLevels): Tyrosine metabolism
Organism: Panthera pardus
74 reactions and 39 genes.

1. HMR_4681, EC 4.1.1.28
   H+ + phenylalanine => CO2 + phenethylamine  (cytosol)
   Genes: DDC

2. HMR_4682, EC 1.4.3.4, 1.4.3.21
   H2O + O2 + phenethylamine => H+ + H2O2 + NH3 + phenylacetaldehyde  (cytosol)
   Genes: AOC2 or LOC128772467 or AOC1 or ENSPPRG00000012507 or MAOB or MAOA

3. HMR_4683, EC 1.2.1.5, 1.2.1.39
   H2O + NAD+ + phenylacetaldehyde => 2 H+ + NADH + phenylacetate  (cytosol)
   Genes: ALDH1A3 or ALDH3B2 or ALDH3A1
   Evidence: PMID 15230339

4. HMR_4686, EC 1.2.1.5
   2 H+ + NADPH + phenylacetate <=> H2O + NADP+ + phenylacetaldehyde  (cytosol)
   Genes: ALDH1A3 or ALDH3B2 or ALDH3A1
   Evidence: PMID 17379813, 18621017

5. Formation of Tyraminium (TYMc)
   H+ + NADPH + O2 + phenethylamine => H2O + NADP+ + tyramine  (cytosol)
   Evidence: PMID 23683503

6. HMR_8535, EC 2.8.2.1
   PAPS + tyramine => H+ + PAP + tyramine-O-sulfate  (cytosol)
   Genes: LOC109268730 or LOC109248452 or LOC109260614

7. Formation of Dopamine (DOPAc)
   H+ + NADPH + O2 + tyramine => dopamine + H2O + NADP+  (cytosol)
   Evidence: PMID 23683503

8. HMR_7689, EC 2.8.2.1
   dopamine + PAPS => dopamine-3-O-sulfate + H+ + PAP  (cytosol)
   Genes: LOC109268730 or LOC109248452 or LOC109260614

9. Dopamine 4-O-Sulfotransferase (DOPASULT4), EC 2.8.2.1
   dopamine + PAPS => H+ + PAP + Dopamine 4-O-Sulphate  (cytosol)
   Genes: LOC109268730 or LOC109248452 or LOC109260614
   Evidence: PMID 23683503

10. Dopamine 4-O-Glucuronidation (UDPG4DOPA), EC 2.4.1.17
   dopamine + UDP-glucuronate => H+ + UDP + Dopamine-4-O-Glucuronide  (cytosol)
   Genes: (CHPF and CHSY1) or CSGALNACT2 or CSGALNACT1 or CHSY3
   Evidence: PMID 19116261

11. Dopamine 3-O-Glucuronidation (UDPG3DOPA), EC 2.4.1.17
   dopamine + UDP-glucuronate => H+ + UDP + Dopamine-3-O-Glucuronide  (cytosol)
   Genes: (CHPF and CHSY1) or CSGALNACT2 or CSGALNACT1 or CHSY3
   Evidence: PMID 23683503

12. Tyrosinase: Dopamine Oxidation (TYRDOPOX), EC 1.14.18.1
   2 dopamine + O2 => 2 dopamine-O-quinone + 2 H2O  (cytosol)
   Genes: TYR
   Evidence: PMID 10563835

13. Dopamine-O-Quinone Oxidase (DOPAOQNOX)
   dopamine-O-quinone + H2O2 => H2O + 6-Hydroxydopamine-Quinone  (cytosol)
   Evidence: PMID 10563835

14. Dopamine-O-Quinone Cysteine Addition (DOPAOQCYS)
   cysteine + dopamine-O-quinone => 5-S-Cysteinyldopamine  (cytosol)
   Evidence: PMID 9952424

15. HMR 4702 (HMR_4702), EC 4.1.1.-
   homogentisate + NADPH + O2 => CO2 + gentisate aldehyde + H2O + NADP+  (cytosol)

16. HMR_7701, EC 1.11.1.-, 1.6.3.1
   H+ + NADPH + O2 => H2O2 + NADP+  (cytosol)
   Genes: DUOX2 or DUOX1

17. HMR_8094
   noradrenaline + PAPS => H+ + norepinephrine sulfate + PAP  (cytosol)
   Genes: LOC109268730 or LOC109248452 or LOC109260614

18. HMR_8529, EC 1.4.3.6, 1.4.3.21, 1.4.3.22
   H2O + methylamine + O2 => formaldehyde + H+ + H2O2 + NH3  (cytosol)
   Genes: AOC2 or LOC128772467 or AOC1 or ENSPPRG00000012507

19. HMR_3935, EC 4.4.1.22
   formaldehyde + GSH <=> hydroxymethylglutathione  (cytosol)
   Genes: HMGCL

20. HMR_8530, EC 1.1.1.1
   formaldehyde + GSH + NAD+ <=> formylglutathione + H+ + NADH  (cytosol)
   Genes: ADHFE1 or LOC109247202 or ADH4 or ADH5

21. HMR_8534, EC 2.8.2.1
   PAPS + triiodothyronine => 3,5,3-triiodothyronine-4-sulfate + H+ + PAP  (cytosol)
   Genes: LOC109268730 or LOC109248452 or LOC109260614

22. HMR_8537, EC 1.14.16.2
   O2 + tetrahydrobiopterin + tyrosine => 4alpha-hydroxytetrahydrobiopterin + L-dopa  (cytosol)
   Genes: TH

23. HMR_8542, EC 1.14.18.1
   2 L-dopa + O2 => 2 H2O + 2 L-dopaquinone  (cytosol)
   Genes: TYR

24. HMR_8541, EC 1.14.18.1
   O2 + 2 tyrosine => 2 L-dopa  (cytosol)
   Genes: TYR

25. HMR_8630, EC 1.14.18.1
   2 4-coumarate + O2 => 2 caffeate  (cytosol)
   Genes: TYR

26. Methylamine Oxidase (MAOX), EC 1.4.3.6
   H2O + methylamine + O2 => formaldehyde + H2O2 + NH4+  (cytosol)
   Genes: AOC2 or LOC128772467 or AOC1 or ENSPPRG00000012507
   Evidence: PMID 11136547, 14715500, 9131641

27. Tyrosinase (TYRASE)
   5,6-dihydroxyindole-2-carboxylate => Melanin  (cytosol)
   Genes: TYRP1
   Evidence: PMID 9434945

28. Steryl-Sulfatase (RE0908G), EC 3.1.6.2
   H2O + 3,3-diiodo-L-thyronine-4-O-sulfate <=> H+ + sulfate + 3,3-diiodo-L-thyronine  (Golgi apparatus)
   Genes: STS
   Evidence: PMID 11861502, 2765556, 3988241, 7263841, 8767510

29. Steryl-Sulfatase (RE0916G), EC 3.1.6.2
   H2O + 3,5-diiodo-L-thyronine-4-O-sulfate <=> H+ + sulfate + 3,5-diiodo-L-thyronine  (Golgi apparatus)
   Genes: STS
   Evidence: PMID 11861502, 2765556, 3988241, 7263841, 8767510

30. Steryl-Sulfatase (RE0918G), EC 3.1.6.2
   H2O + 3-monoiodo-L-thyronine-4-O-sulfate <=> H+ + sulfate + 3-monoiodo-L-thyronine  (Golgi apparatus)
   Genes: STS
   Evidence: PMID 11861502, 2765556, 3988241, 7263841, 8767510

31. Steryl-Sulfatase (RE0908R), EC 3.1.6.2
   H2O + 3,3-diiodo-L-thyronine-4-O-sulfate <=> 3,3-diiodo-L-thyronine + H+ + sulfate  (endoplasmic reticulum)
   Genes: STS
   Evidence: PMID 11861502, 2765556, 3988241, 7263841, 8767510

32. Steryl-Sulfatase (RE0916R), EC 3.1.6.2
   H2O + 3,5-diiodo-L-thyronine-4-O-sulfate <=> 3,5-diiodo-L-thyronine + H+ + sulfate  (endoplasmic reticulum)
   Genes: STS
   Evidence: PMID 11861502, 2765556, 3988241, 7263841, 8767510

33. Steryl-Sulfatase (RE0918R), EC 3.1.6.2
   H2O + 3-monoiodo-L-thyronine-4-O-sulfate <=> 3-monoiodo-L-thyronine + H+ + sulfate  (endoplasmic reticulum)
   Genes: STS
   Evidence: PMID 11861502, 2765556, 3988241, 7263841, 8767510

34. Glucuronosyltransferase (RE0924R), EC 2.4.1.17
   UDP-glucuronate + 3,5,3,5-Tetraiodothyroacetate => H+ + UDP + 3,5,3,5-Tetraiodothyroacetate-Beta-D-Glucuronoside  (endoplasmic reticulum)
   Genes: LOC109264873
   Evidence: PMID 3090812, 7364927, 8070342, 9633995

35. Glucuronosyltransferase (RE0925R), EC 2.4.1.17
   UDP-glucuronate + 3,3,5-Triiodothyroacetate => H+ + UDP + 3,3,5-Triiodothyroacetate-Beta-D-Glucuronoside  (endoplasmic reticulum)
   Genes: LOC109264873
   Evidence: PMID 2229315, 8070342, 9633995

36. Glucuronosyltransferase (RE0927R), EC 2.4.1.17
   UDP-glucuronate + 3,5,3-Triiodothyroacetate => H+ + UDP + 3,5,3-Triiodothyroacetate-Beta-D-Glucuronoside  (endoplasmic reticulum)
   Genes: LOC109264873
   Evidence: PMID 2229315, 8070342, 9633995

37. Glucuronosyltransferase (RE0928R), EC 2.4.1.17
   UDP-glucuronate + 3,5-Diiodothyroacetate => H+ + UDP + 3,5-Diiodothyroacetate-Beta-D-Glucuronoside  (endoplasmic reticulum)
   Genes: LOC109264873
   Evidence: PMID 2627761, 7410532, 8070342, 9633995

38. Glutathione Transferase (RE1916X), EC 2.5.1.18
   GSH + L-dopaquinone <=> 5-S-glutathionyl-L-dopa  (peroxisome)
   Genes: GSTK1
   Evidence: PMID 10903891

39. Glutathione Transferase (RE2522X), EC 2.5.1.18
   GSH + adrenochrome <=> 5-S-glutathionyl-adrenochrome hydroquinone  (peroxisome)
   Genes: GSTK1
   Evidence: PMID 9038184, 9164836

40. Glutathione Transferase (RE2523X), EC 2.5.1.18
   GSH + noradrenochrome <=> 5-S-glutathionyl-noradrenochrome hydroquinone  (peroxisome)
   Genes: GSTK1
   Evidence: PMID 9038184, 9164836

41. Glutathione Transferase (RE2524X), EC 2.5.1.18
   GSH + L-dopachrome <=> 5-S-glutathionyl-dopachrome hydroquinone  (peroxisome)
   Genes: GSTK1
   Evidence: PMID 10903891

42. Glutathione Transferase (RE2525X), EC 2.5.1.18
   GSH + dopaminochrome <=> 5-S-glutathionyl-aminochrome reduced  (peroxisome)
   Genes: GSTK1
   Evidence: PMID 10783391, 12042665, 12618591, 12720545, 14742434, 1885604, 2034681, 2345169, 7587384, 7789971, 8276420, 8307579, 8473333, 8617495, 8703034, 9278457, 9396740, 9417084, 9480897, 9503014

43. Peroxidase (RE3095L), EC 1.11.1.7
   H2O2 + dopamine => 2 H2O + dopamine-O-quinone  (lysosome)
   Genes: MPO or PRDX6
   Evidence: PMID 9164836

44. Peroxidase (RE3095X), EC 1.11.1.7
   H2O2 + dopamine => 2 H2O + dopamine-O-quinone  (peroxisome)
   Evidence: PMID 9164836

45. Glutathione Transferase (RE2296X), EC 2.5.1.18
   GSH + dopamine-O-quinone <=> 5-S-glutathionyl-dopamine  (peroxisome)
   Genes: GSTK1
   Evidence: PMID 10903891, 9164836

46. Tyrosinase (RE3233G), EC 1.14.18.1
   O2 + hordenine => H2O + N,N-dimethyldopaminequinone  (Golgi apparatus)
   Genes: TYR
   Evidence: PMID 10620346

47. Tyrosinase (RE3233L), EC 1.14.18.1
   O2 + hordenine => H2O + N,N-dimethyldopaminequinone  (lysosome)
   Genes: TYR
   Evidence: PMID 10620346

48. Methionine Synthase (RN0014R), EC 2.1.1.13
   noradrenaline => 5 H+ + noradrenochrome  (endoplasmic reticulum)

49. Acetylation of Tyrosine (ACTYRm), EC 2.3.1.1
   acetyl-CoA + tyrosine => CoA + H+ + N-Acetyl-Tyrosine  (mitochondria)
   Evidence: PMID 7705801, 2507878, 11005799

50. Alternative Route for Formation of Succinylacetone, from Fumarylacetoacetate (SUCACETATc)
   fumarylacetoacetate + H+ + NADH => NAD+ + Succinyl-Acetoacetate  (cytosol)
   Evidence: PMID 270706, 8790725, 12052898, 16448836, 7246125, 8776026

51. Alternative Route for Formation of Succinylacetone, from Succinyl-Acetoacetate (SUCACETOc)
   H+ + Succinyl-Acetoacetate => CO2 + Succinylacetone  (cytosol)
   Evidence: PMID 270706, 8790725, 12052898, 16448836, 7246125, 8776026

52. Alternative Route for Formation of Succinylacetone, from Maleylacetoacetate (SUCACETATALTc)
   4-maleylacetoacetate + H+ + NADH => NAD+ + Succinyl-Acetoacetate  (cytosol)
   Evidence: PMID 270706, 8790725, 12052898, 16448836, 7246125, 8776026

53. Formation of Vanilpyruvic Acid from Vanilalanine (VANILPYRc), EC 2.6.1.2
   3-O-methyldopa + AKG <=> glutamate + Vanilpyruvic Acid  (cytosol)
   Genes: GPT2 or GPT

54. Formation of Vanil-Lactate (VANILLACc)
   H+ + NADH + Vanilpyruvic Acid <=> NAD+ + Vanil-Lactate  (cytosol)

55. Acetylation of 3-Methoxy-Tyrosine (NACVANALAm)
   acetyl-CoA + 3-O-methyldopa => CoA + H+ + N-Acetylvanilalanine  (mitochondria)

56. 3, 4-Dihydroxyphenylethanol:NADP+ Reductase (34DHPEAR), EC 1.1.1.2
   3,4-dihydroxyphenylacetaldehyde + H+ + NADPH => NADP+ + 3,4-Dihydroxyphenylethanol  (cytosol)
   Genes: AKR1A1
   Evidence: PMID 10797558

57. Gamma-Glutamyltransferase (GGTe_1), EC 2.3.2.2
   H2O + 5-S-glutathionyl-L-dopa <=> glutamate + 5-S-Cysteinylglycine Dopa  (extracellular)
   Genes: GGT5
   Evidence: PMID 9195564

58. Cysteinylglycine Dipeptidase (CYSGLYPTASEe_1)
   H2O + 5-S-Cysteinylglycine Dopa => glycine + 5-S-cysteinyldopa  (extracellular)
   Evidence: PMID 9195564

59. HMR_4685, EC 1.2.1.5, 1.2.1.39
   H2O + NAD+ + phenylacetaldehyde => 2 H+ + NADH + phenylacetate  (mitochondria)
   Genes: ALDH1A3 or ALDH3B2 or ALDH3A1
   Evidence: PMID 15230339

60. HMR_4687, EC 1.2.1.5
   2 H+ + NADPH + phenylacetate <=> H2O + NADP+ + phenylacetaldehyde  (mitochondria)
   Genes: ALDH1A3 or ALDH3B2 or ALDH3A1
   Evidence: PMID 17379813, 18621017

61. HMR_6988, EC 1.11.1.8
   2 H+ + H2O2 + 2 iodide => 2 H2O + iodine  (cytosol)
   Genes: TPO

62. HMR_8543, EC 1.11.1.8
   3-iodo-L-tyrosine + iodine => 3,5-diiodo-L-tyrosine + H+ + iodide  (cytosol)
   Genes: TPO

63. HMR_8544, EC 1.11.1.8
   iodine + tyrosine => 3-iodo-L-tyrosine + H+ + iodide  (cytosol)
   Genes: TPO

64. HMR_8533, EC 1.14.18.1
   2 2-carboxy-2,3-dihydro-5,6-dihydroxyindole + O2 => 2 H2O + 2 L-dopachrome  (cytosol)
   Genes: TYR

65. HMR_9733
   H+ + L-dopachrome => CO2 + 5,6-dihydroxyindole  (cytosol)

66. HMR_9734, EC 1.14.18.1
   O2 + 2 5,6-dihydroxyindole => 2 H2O + 2 indole-5,6-quinone  (cytosol)
   Genes: TYR

67. HMR_8540
   5,6-dihydroxyindole-2-carboxylate + O2 + indole-5,6-quinone => H2O + eumelanin  (cytosol)

68. RE3198 (RE3198C)
   H+ + L-dopachrome + NADH <=> 2-carboxy-2,3-dihydro-5,6-dihydroxyindole + NAD+  (cytosol)
   Evidence: PMID 11744399

69. L-Dopachrome Decarboxylation (DOPACHRMDC)
   H+ + L-dopachrome => CO2 + dopaminochrome  (cytosol)
   Evidence: PMID 23683503

70. 2, 3-Dihydro-1H-Indole-5, 6-Dione Tautomerization (DACT)
   2,3-Dihydro-1H-Indole-5,6-Dione <=> dopaminochrome  (cytosol)

71. Tyrosinase: 5, 6-Dihydroxyindole Oxygen Oxidoreductase (TYRDHINDOX), EC 1.14.18.1
   2 dopaminochrome + O2 => 2 H2O + 2 indole-5,6-quinone  (cytosol)
   Genes: TYR
   Evidence: PMID 24548101

72. Leukoaminochrome Autoxidation (LACROX)
   leukoaminochrome + O2 => H2O2 + 2,3-Dihydro-1H-Indole-5,6-Dione  (cytosol)
   Evidence: PMID 22966478

73. Dt-Diaphorase: NADP Quinone Oxireductase (NADPQNOXR)
   H+ + NADPH + 2,3-Dihydro-1H-Indole-5,6-Dione => leukoaminochrome + NADP+  (cytosol)
   Genes: NQO1
   Evidence: PMID 22966478

74. Dt-Diaphorase: NAD Quinone Oxireductase (NADQNOXR)
   H+ + NADH + 2,3-Dihydro-1H-Indole-5,6-Dione => leukoaminochrome + NAD+  (cytosol)
   Genes: NQO1
   Evidence: PMID 22966478